A KEGG organism pathway
Organism: Thalassospira xiamenensis (Prokaryotes > Bacteria > Alphaproteobacteria > Thalassospira)
Genes are placed on KEGG's reference pathway by orthology. The organism may not use every step.

Reaction sequence 1 (genes listed for only part of it)
1. L-Glutamate => 4-Aminobutanoate. Reaction R00261. No gene is listed for this step.
2. 4-Aminobutanoate <=> Succinate semialdehyde. 4-Aminobutanoate + Pyruvate <=> Succinate semialdehyde + L-Alanine (R10178, EC 2.6.1.96). Catalysed by 4-aminobutyrate---pyruvate transaminase: TH3_06800.
3. Succinate semialdehyde => Succinate. Succinate semialdehyde + NAD+ + H2O <=> Succinate + NADH + H+ (R00713, EC 1.2.1.16). Catalysed by succinate-semialdehyde dehydrogenase / glutarate-semialdehyde dehydrogenase: TH3_13330, TH3_02225, gabD (TH3_05675). Alternatively: Succinate semialdehyde + NADP+ + H2O <=> Succinate + NADPH + H+ (R00714, EC 1.2.1.16, 1.2.1.79). Catalysed by succinate-semialdehyde dehydrogenase / glutarate-semialdehyde dehydrogenase: TH3_13330, TH3_02225, gabD.

Reaction sequence 2 (genes listed for only part of it)
1. Acetyl-CoA <=> Acetoacetyl-CoA. 2 Acetyl-CoA <=> CoA + Acetoacetyl-CoA (R00238, EC 2.3.1.9). Catalysed by acetyl-CoA C-acetyltransferase: TH3_16740, TH3_18540.
2. Acetoacetyl-CoA + Acetyl-CoA => (S)-3-Hydroxy-3-methylglutaryl-CoA. Reaction R01978. No gene is listed for this step.
3. (S)-3-Hydroxy-3-methylglutaryl-CoA => Acetoacetate + Acetyl-CoA. (S)-3-Hydroxy-3-methylglutaryl-CoA <=> Acetyl-CoA + Acetoacetate (R01360, EC 4.1.3.4). Catalysed by hydroxymethylglutaryl-CoA lyase: TH3_12160.
4. Acetoacetate <=> (R)-3-Hydroxybutanoate. (R)-3-Hydroxybutanoate + NAD+ <=> Acetoacetate + NADH + H+ (R01361, EC 1.1.1.30). Catalysed by 3-hydroxybutyrate dehydrogenase: TH3_18185.
5. From the product of step 3: Acetoacetate => Acetone. Reaction R01366. No gene is listed for this step.

Further reactions
- Acetoacetate => Acetoacetyl-CoA. ATP + Acetoacetate + CoA <=> AMP + Diphosphate + Acetoacetyl-CoA (R01357, EC 6.2.1.16). Catalysed by acetoacetyl-CoA synthetase: TH3_09235.
- Succinate <=> Fumarate. Quinone + Succinate <=> Hydroquinone + Fumarate (R02164, EC 1.3.5.1). Catalysed by succinate dehydrogenase flavoprotein subunit: sdhA (TH3_18430); succinate dehydrogenase iron-sulfur subunit: TH3_18425; succinate dehydrogenase cytochrome b subunit: TH3_18440; succinate dehydrogenase membrane anchor subunit: TH3_18435.
- Pyruvate => (S)-2-Acetolactate. (S)-2-Acetolactate + CO2 <=> 2 Pyruvate (R00226, EC 2.2.1.6). Catalysed by acetolactate synthase I/II/III large subunit: TH3_11260, TH3_15150, TH3_19560; acetolactate synthase I/III small subunit: TH3_15155.
- Diacetyl => (S)-Acetoin. Diacetyl + NADH + H+ <=> (S)-Acetoin + NAD+ (R09078, EC 1.1.1.304). Catalysed by meso-butanediol dehydrogenase / (S,S)-butanediol dehydrogenase / diacetyl reductase: TH3_05530.
- (S)-Acetoin <=> (S,S)-Butane-2,3-diol. (S,S)-Butane-2,3-diol + NAD+ <=> (S)-Acetoin + NADH + H+ (R03707, EC 1.1.1.76). Catalysed by meso-butanediol dehydrogenase / (S,S)-butanediol dehydrogenase / diacetyl reductase: TH3_05530.
- Butanal => Butanoyl-CoA. Butanal + CoA + NAD+ <=> Butanoyl-CoA + NADH + H+ (R01172, EC 1.2.1.10, 1.2.1.87). Catalysed by acetaldehyde/propanal dehydrogenase: TH3_21413.
- Butanoyl-CoA => Crotonoyl-CoA. Butanoyl-CoA + FAD <=> FADH2 + Crotonoyl-CoA (R01175, EC 1.3.8.1). Catalysed by butyryl-CoA dehydrogenase: TH3_18520.
- Crotonoyl-CoA <=> (S)-3-Hydroxybutanoyl-CoA. (S)-3-Hydroxybutanoyl-CoA <=> Crotonoyl-CoA + H2O (R03026, EC 4.2.1.17). Catalysed by enoyl-CoA hydratase: TH3_20885.
- (S)-3-Hydroxybutanoyl-CoA <=> Acetoacetyl-CoA. (S)-3-Hydroxybutanoyl-CoA + NAD+ <=> Acetoacetyl-CoA + NADH + H+ (R01975, EC 1.1.1.35). Catalysed by 3-hydroxyacyl-CoA dehydrogenase: TH3_19300, TH3_14070.
- (S)-3-Hydroxybutanoyl-CoA <=> Acetoacetyl-CoA. (S)-3-Hydroxybutanoyl-CoA + NADP+ <=> Acetoacetyl-CoA + NADPH + H+ (R01976, EC 1.1.1.157). Catalysed by 3-hydroxybutyryl-CoA dehydrogenase: TH3_17670.
- (R)-3-Hydroxybutanoyl-CoA <=> Acetoacetyl-CoA. (R)-3-Hydroxybutanoyl-CoA + NADP+ <=> Acetoacetyl-CoA + NADPH + H+ (R01977, EC 1.1.1.36). Catalysed by acetoacetyl-CoA reductase: TH3_14395, TH3_16735.
- (R)-3-Hydroxybutanoyl-CoA <=> Crotonoyl-CoA. (R)-3-Hydroxybutanoyl-CoA <=> Crotonoyl-CoA + H2O (R03027, EC 4.2.1.55). Catalysed by 3-hydroxybutyryl-CoA dehydratase: TH3_16910.
- (R)-3-Hydroxybutanoyl-CoA <=> Poly-beta-hydroxybutyrate. n (R)-3-Hydroxybutanoyl-CoA <=> Poly-beta-hydroxybutyrate + n CoA (R04254, EC 2.3.1.304). Catalysed by poly[(R)-3-hydroxyalkanoate] polymerase subunit PhaC: TH3_08020, TH3_16770.
- Poly-beta-hydroxybutyrate <=> (R)-3-((R)-3-Hydroxybutanoyloxy)butanoate. Poly-beta-hydroxybutyrate + H2O <=> Poly[(R)-3-hydroxybutanoate]x + (R)-3-((R)-3-Hydroxybutanoyloxy)butanoate (R05118, EC 3.1.1.75). Catalysed by poly(3-hydroxybutyrate) depolymerase: TH3_05700.
- Maleic acid <=> Fumarate (R01087, EC 5.2.1.1). Catalysed by maleate isomerase: TH3_02605.
- 2-Hydroxyglutarate <=> 2-Hydroxyglutaryl-CoA. Acetyl-CoA + 2-Hydroxyglutarate <=> Acetate + 2-Hydroxyglutaryl-CoA (R04000, EC 2.8.3.12). Catalysed by glutaconate CoA-transferase, subunit A: TH3_11055; glutaconate CoA-transferase, subunit B: TH3_11050.
- meso-2,3-Butanediol <=> (R)-Acetoin. meso-2,3-Butanediol + NAD+ <=> (R)-Acetoin + NADH + H+ (R10505, EC 1.1.1.-). Catalysed by meso-butanediol dehydrogenase / (S,S)-butanediol dehydrogenase / diacetyl reductase: TH3_05530.

Name of this pathway: Butanoate metabolism - Thalassospira xiamenensis
KEGG pathway txi00650
Class: Metabolism > Carbohydrate metabolism
